One subsystem of Path2Models BMID000000140280, a genome-scale metabolic model of Mycobacterium intracellulare MOTT-64: 4 reactions and 7 genes.
The model assigns no subsystems; reactions are grouped by the KEGG pathway of their KEGG reaction, so a group may be only a fragment of its pathway. Arrows are two-way because the pipeline did not curate directions.

reaction | equation | compartment | EC | gene rule | PMID
dTDP-6-deoxy-L-talose:NADP+ 4-oxidoreductase | H(+) + dTDP-4-dehydro-6-deoxy-L-mannose(2-) + NADPH <-> NADP(+) + dTDP-6-deoxy-beta-L-mannose | intracellular | 1.1.1.133, 1.1.1.134 | rfbD | -
dTDP-4-dehydro-6-deoxy-D-glucose 3,5-epimerase | dTDP-4-dehydro-6-deoxy-L-mannose(2-) <-> dTDP-4-dehydro-6-deoxy-alpha-D-glucose | intracellular | 5.1.3.13 | OCQ_RS05085 or OCQ_RS15415 or rfbC | -
dTDPglucose 4,6-hydro-lyase | H2O + dTDP-4-dehydro-6-deoxy-alpha-D-glucose <-> dTDP-alpha-D-glucose | intracellular | 4.2.1.46 | rfbB or OCQ_RS23170 | -
dTTP:alpha-D-glucose-1-phosphate thymidylyltransferase | H(+) + diphosphate(3-) + dTDP-alpha-D-glucose <-> H(+) + dTTP(3-) + alpha-D-glucose 1-phosphate(2-) | intracellular | 2.7.7.24, 2.7.7.33 | rfbA | -

Subsystem: Polyketide sugar unit biosynthesis